Methionine biosynthesis in Candidatus Velamenicoccus archaeovorus LiM

Genome GCF_004102945.1 (Other_Bacteria); 6 of 10 orthologous groups present.

- ThrA, Homoserine dehydrogenase (COG0460; EC 1.1.1.3): BU251_RS04730 (WP_128699745.1, 428 aa)
- MET2, Homoserine O-acetyltransferase (COG2021; EC 2.3.1.31): BU251_RS06475 (WP_128700239.1, 378 aa)
- MET17, O-acetylhomoserine sulfhydrylase (COG2873; EC 2.5.1.49): BU251_RS06485 (WP_128700241.1, 432 aa)
- MetH1, Methionine synthase I (cobalamin-dependent), methyltransferase domain (COG0646; EC 2.1.1.13): BU251_RS00935 (WP_128699036.1, 621 aa)
- MetH2, Methionine synthase I, cobalamin-binding domain (COG1410; EC 2.1.1.13): BU251_RS04855 (WP_128699773.1, 266 aa)
- MetK, S-adenosylmethionine synthetase (COG0192; EC 2.5.1.6): BU251_RS00855 (WP_128699023.1, 387 aa)
Not found in this genome: MetA (COG1897), MetC (COG0626), MetE (COG0620), MetK2 (COG1812)
